MapMan bin: Solute transport > carrier-mediated transport > APC superfamily > SulP family > molybdate transporter (MOT)
Species: Cardamine hirsuta
Database: MapMan bin assignment (PLAZA 5.0)
Identifier: 24.2.3.1.2
Parent bin: Solute transport > carrier-mediated transport > APC superfamily > SulP family

Genes assigned to this bin (2):
- CARHR291220
- CARHR115570
